Organism: Cicer arietinum ICC4958
Source: Carietinum_icc4958Cyc enzyme list, placed on PMN pathways by enzyme name (computationally predicted pathway/genome database)

Reactions in order:
1. (2E,6E)-farnesyl diphosphate + 3-methylbut-3-en-1-yl diphosphate => geranylgeranyl diphosphate + diphosphate (EC 2.5.1.29)
   enzyme: geranylgeranyl diphosphate synthase, encoded by Ca_01018, Ca_01033, Ca_03236, Ca_20591, Ca_11735, Ca_22869
2. geranylgeranyl diphosphate + NADPH + H+ => dihydrogeranylgeranyl diphosphate + NADP+ (EC 1.3.1)
   enzyme: geranylgeranyl diphosphate reductase, encoded by Ca_03270, Ca_21421
3. dihydrogeranylgeranyl diphosphate + NADPH + H+ => tetrahydrogeranylgeranyl diphosphate + NADP+ (EC 1.3.1)
   enzyme: dihydrogeranylgeranyl diphosphate reductase, encoded by Ca_03270, Ca_21421
4. tetrahydrogeranylgeranyl diphosphate + NADPH + H+ => phytyl diphosphate + NADP+ (EC 1.3.1)
   enzyme: tetrahydrogeranylgeranyl diphosphate reductase, encoded by Ca_03270, Ca_21421
5. chorismate => isochorismate (EC 5.4.4.2)
   enzyme: isochorismate synthase, encoded by Ca_24746, Ca_27361
6. H+ + isochorismate + 2-oxoglutarate => (1R,2S,5S,6S)-2-succinyl-5-enolpyruvyl-6-hydroxycyclohex-3-ene-1-carboxylate + CO2 (EC 2.2.1.9)
   enzyme: 2-succinyl-5-enolpyruvyl-6-hydroxy-3-cyclohexene-1-carboxylate synthase, encoded by Ca_19997, Ca_19998, Ca_20000
7. (1R,2S,5S,6S)-2-succinyl-5-enolpyruvyl-6-hydroxycyclohex-3-ene-1-carboxylate => (1R,6R)-6-hydroxy-2-succinylcyclohexa-2,4-diene-1-carboxylate + pyruvate (EC 4.2.99.20)
   enzyme: (1R,6R)-2-succinyl-6-hydroxy-2,4-cyclohexadiene-1-carboxylate synthase, encoded by Ca_19997, Ca_19998, Ca_20000
8. (1R,6R)-6-hydroxy-2-succinylcyclohexa-2,4-diene-1-carboxylate => 2-succinylbenzoate + H2O (EC 4.2.1.113)
   enzyme: o-succinylbenzoate synthase, encoded by Ca_19997, Ca_19998, Ca_20000
9. 2-succinylbenzoate + coenzyme A + ATP => 4-(2'-carboxyphenyl)-4-oxobutyryl-CoA + AMP + diphosphate (EC 6.2.1.26)
   no enzyme is linked to this step in the database
10. H+ + 4-(2'-carboxyphenyl)-4-oxobutyryl-CoA => 1,4-dihydroxy-2-naphthoyl-CoA + H2O (EC 4.1.3.36)
   enzyme: 1,4-dihydroxy-2-naphthoyl-CoA synthase, encoded by Ca_20295
11. 1,4-dihydroxy-2-naphthoyl-CoA + H2O => H+ + 1,4-dihydroxy-2-naphthoate + coenzyme A (EC 3.1.2.28)
   enzyme: 1,4-dihydroxy-2-naphthoyl-CoA hydrolase, encoded by Ca_19997, Ca_19998, Ca_20000, Ca_22167
12. 1,4-dihydroxy-2-naphthoate + an oxidized electron carrier => 2-carboxy-1,4-naphthoquinone + a reduced two electron carrier
   no enzyme is linked to this step in the database
13. 2-carboxy-1,4-naphthoquinone + phytyl diphosphate + H+ => demethylphylloquinone + diphosphate + CO2 (EC 2.5.1.130)
   enzyme: 1,4-dihydroxy-2-naphthoate phytyltransferase, encoded by Ca_16532
14. demethylphylloquinone + NADPH + H+ => demethylphylloquinol + NADP+ (EC 1.6.5.12)
   enzyme: demethylphylloquinone dehydrogenase, encoded by Ca_16010, Ca_18119
15. S-adenosyl-L-methionine + demethylphylloquinol => phylloquinol + S-adenosyl-L-homocysteine + H+ (EC 2.1.1.329)
   enzyme: demethylphylloquinol methyltransferase, encoded by Ca_00390, Ca_24525, Ca_00894

Genes (21): Ca_01018, Ca_01033, Ca_03236, Ca_20591, Ca_11735, Ca_22869, Ca_03270, Ca_21421, Ca_24746, Ca_27361, Ca_19997, Ca_19998, Ca_20000, Ca_20295, Ca_22167, Ca_16532, Ca_16010, Ca_18119, Ca_00390, Ca_24525, Ca_00894

Pathway name: superpathway of phylloquinol biosynthesis

Identifier: PWY-5863
Synonyms: superpathway of phylloquinone biosynthesis
Pathway class: Phylloquinol Biosynthesis
Sub-pathways: geranylgeranyl diphosphate biosynthesis; phytyl diphosphate biosynthesis; 2-carboxy-1,4-naphthoquinol biosynthesis; phylloquinol biosynthesis
Linked pathways: (2E,6E)-farnesyl diphosphate -> trans, trans-farnesyl diphosphate biosynthesis; chorismate -> chorismate biosynthesis I

Summary (from the reference record of this pathway):
General Background: Phylloquinone (vitamin K1, 2-methyl-3-phytyl-1,4-naphthoquinone) acts as the electron transfer cofactor A1 of photosystem I (PS I) in higher plants and cyanobacteria. In non-photosynthetic microbes the very similar compound a menaquinone plays an essential role in several anaerobic electron transport systems [PMID 8626063]. The chemical structure of menaquinone (vitamin K2) exhibits a partly unsaturated side chain consisting most often 7 prenyl units, whereas phylloquinone consists of a mostly saturated phytyl side chain of 4 units [PMID 15686525]. The biosynthesis of phylloquinone was studied in detail in the cyanobacterium Synechocystis sp. PCC 6803 and the genes encoding enzymes of this pathway were identified by comparison with genes encoding enzymes of the menaquinone biosynthetic pathway in Escherichia coli (see menaquinol-8 biosynthesis) [PMID 8626063]. With the isolation and functional confirmation of the homolog genes in Synechocystis encoding for MONOMER-13822, MONOMER-13896 [PMID 10722690], demethylphylloquinol methyltransferase [PMID 11772039], MONOMER-13897 and O-succinylbenzoate synthase, most of the enzymatic steps of the phylloquinone bisoynthesis have been determined and proven to be highly identical with those in the menaquinone biosynthesis. The biosynthesis of certain components of the multienzyme complex PS I (such as phylloquinone) in cyanobacteria and plants have been found to follow analogous routes, including corresponding enzymatic activities, reflecting the phylogenetic origin of PS I in photosynthetic microbes. About this Pathway: The enzymatic steps involved in the biosynthesis of phylloquinone in cyanobacteria and plants are almost identical to the biosynthetic route leading to the microbial complement menaquinone. The discernible step between phylloquinone and menaquinone biosynthesis is the prenylation of 1,4-dihydroxy-2-naphthoate (DHNA). The DHNA phytyltransferase catalyzes the attachment of a C-20 phytyl side chain leading to demethylphylloquinone [PMID 15686525], whereas microbial DHNA prenyltransferases attache a multiprenyl side chain, forming demethylmenaquinones. The length of the side chain varies among different species. It has been found that phylloquinone is not absolutely required for efficient electron transfer in PS I [PMID 10722690]. At least in Synechocystis sp. PCC 6803, benzoquinones such as plastoquinone-9, which usually act as secondary electron acceptors in PS II [PMID 11470786, 15681848], can efficiently replace phylloquinone in the A1-site of PS I as a one-electron cofactor. However, as shown in both Arabidopsis and Synechocystis sp. PCC 6803 mutants, the deficiency of phylloquinone causes distortions in the thylakoid structure of chloroplasts, decreases the content of PS I, and affects the functionality of PS II [PMID 15686525].
